Pathway: Sulfur metabolism - Corynebacterium urealyticum DSM 7111
KEGG pathway cua00920
Organism: Corynebacterium urealyticum DSM 7111 (Prokaryotes > Bacteria > Actinomycetota > Corynebacterium)
Projected from a reference pathway through KEGG orthologs, so not all of it need apply to this organism.
Class: Metabolism > Energy metabolism

Sulfur is an essential element for life and the metabolism of organic sulfur compounds plays an important role in the global sulfur cycle. Sulfur occurs in various oxidation states ranging from +6 in sulfate to -2 in sulfide (H2S). Sulfate reduction can occur in both an energy consuming assimilatory pathway and an energy producing dissimilatory pathway. The assimilatory pathway, which is found in a wide range of organisms, produces reduced sulfur compounds for the biosynthesis of S-containing amino acids and does not lead to direct excretion of sulfide. In the dissimilatory pathway, which is restricted to obligatory anaerobic bacterial and archaeal lineages, sulfate (or sulfur) is the terminal electron acceptor of the respiratory chain producing large quantities of inorganic sulfide. Both pathways start from the activation of sulfate by reaction with ATP to form adenylyl sulfate (APS). In the assimilatory pathway APS is converted to 3'-phosphoadenylyl sulfate (PAPS) and then reduced to sulfite, and sulfite is further reduced to sulfide by the assimilatory sulfite reductase. In the dissimilatory pathway APS is directly reduced to sulfite, and sulfite is further reduced to sulfide by the dissimilatory sulfite reductase. The capacity for oxidation of sulfur is quite widespread among bacteria and archaea, comprising phototrophs and chemolithoautotrophs. The SOX (sulfur-oxidation) system is a well-known sulfur oxidation pathway and is found in both photosynthetic and non-photosynthetic sulfur-oxidizing bacteria. Green sulfur bacteria and purple sulfur bacteria carry out anoxygenic photosynthesis with reduced sulfur compounds such as sulfide and elemental sulfur, as well as thiosulfate (in some species with the SOX system), as the electron donor for photoautotrophic growth. In some chemolithoautotrophic sulfur oxidizers (such as Thiobacillus denitrificans), it has been suggested that dissimilatory sulfur reduction enzymes operate in the reverse direction, forming a sulfur oxidation pathway from sulfite to APS and then to sulfate.

Cysteine biosynthesis, serine => cysteine (module M00021, complete in this genome):
1. L-Serine => O-Acetyl-L-serine. L-Serine + Acetyl-CoA <=> O-Acetyl-L-serine + CoA (R00586, EC 2.3.1.30). Catalysed by serine O-acetyltransferase: cysE (CU7111_1536).
2. O-Acetyl-L-serine + Hydrogen sulfide => L-Cysteine. O-Acetyl-L-serine + Hydrogen sulfide <=> L-Cysteine + Acetate (R00897, EC 2.5.1.47). Catalysed by cysteine synthase: cysK (CU7111_1535).

Assimilatory sulfate reduction, sulfate => H2S (module M00176, partly present):
1. Sulfate <=> Adenylyl sulfate. ATP + Sulfate <=> Diphosphate + Adenylyl sulfate (R00529, EC 2.7.7.4). Catalysed by sulfate adenylyltransferase subunit 1: cysN (CU7111_1680); sulfate adenylyltransferase subunit 2: cysD (CU7111_1681).
2. Adenylyl sulfate => 3'-Phosphoadenylyl sulfate. Reaction R00509. No gene is listed for this step.
3. 3'-Phosphoadenylyl sulfate => Sulfite. Thioredoxin + 3'-Phosphoadenylyl sulfate <=> Thioredoxin disulfide + Sulfite + Adenosine 3',5'-bisphosphate (R02021, EC 1.8.4.8). Catalysed by phosphoadenosine phosphosulfate reductase: cysH (CU7111_1682).
4. Sulfite <=> Hydrogen sulfide. Hydrogen sulfide + 6 Oxidized ferredoxin + 3 H2O <=> Sulfite + 6 Reduced ferredoxin + 6 H+ (R00859, EC 1.8.7.1). Catalysed by sulfite reductase (ferredoxin): cysI (CU7111_1695).

Further reactions:
- 3'-Phosphoadenylyl sulfate => Adenylyl sulfate. 3'-Phosphoadenylyl sulfate + H2O <=> Adenylyl sulfate + Orthophosphate (R00508, EC 3.1.3.7). Catalysed by 3'(2'), 5'-bisphosphate nucleotidase: cysQ (CU7111_1468).
- Dimethyl sulfoxide => Dimethyl sulfide. Dimethyl sulfide + Menaquinone + H2O <=> Dimethyl sulfoxide + Menaquinol (R09501, EC 1.8.5.3). Catalysed by anaerobic dimethyl sulfoxide reductase subunit A: dmsA (CU7111_0811); anaerobic dimethyl sulfoxide reductase subunit B: dmsB (CU7111_0812).
- Thiosulfate => Sulfite. Thiosulfate + Cyanide ion <=> Sulfite + Thiocyanate (R01931, EC 2.8.1.1). Catalysed by thiosulfate/3-mercaptopyruvate sulfurtransferase: sseB (CU7111_1736).
- L-Homoserine => O-Succinyl-L-homoserine. Succinyl-CoA + L-Homoserine <=> CoA + O-Succinyl-L-homoserine (R01777, EC 2.3.1.46). Catalysed by homoserine O-acetyltransferase/O-succinyltransferase: metX (CU7111_0415).
- Alkanesulfonate => Sulfite. Alkanesulfonate + Reduced FMN + Oxygen <=> Aldehyde + FMN + Sulfite + H2O (R07210, EC 1.14.14.5). Catalysed by FMN reductase: CU7111_1489.
- Methanesulfonic acid => Sulfite. Methanesulfonic acid + Reduced FMN + Oxygen <=> FMN + Sulfite + H2O + Formaldehyde (R10206, EC 1.14.14.34, 1.14.14.5). Catalysed by FMN reductase: CU7111_1489.

Modules complete in this genome:
- Cysteine biosynthesis, serine => cysteine (M00021)
